Pathway: Lysosome - Edaphobacter albus
KEGG pathway edg04142
Organism: Edaphobacter albus (Prokaryotes > Bacteria > Acidobacteriota > Edaphobacter)
Genes are placed on KEGG's reference pathway by orthology. The organism may not use every step.
Class: Cellular Processes > Transport and catabolism

Lysosomes are membrane-delimited organelles in animal cells serving as the cell's main digestive compartment to which all sorts of macromolecules are delivered for degradation. They contain more than 40 hydrolases in an acidic environment (pH of about 5). After synthesis in the ER, lysosomal enzymes are decorated with mannose-6-phosphate residues, which are recognized by mannose-6-phosphate receptors in the trans-Golgi network. They are packaged into clathrin-coated vesicles and are transported to late endosomes. Substances for digestion are acquired by the lysosomes via a series of processes including endocytosis, phagocytosis, and autophagy.

Genes:
- H7846_15975: formylglycine-generating enzyme family protein [K13444; EC 1.8.3.7]
- H7846_01710: alpha-L-fucosidase [K01206; EC 3.2.1.51]
- H7846_07780: alpha-L-fucosidase [K01206; EC 3.2.1.51]
- H7846_08090: alpha-L-fucosidase [K01206; EC 3.2.1.51]
- H7846_12775: alpha-L-fucosidase [K01206; EC 3.2.1.51]
